Protoporphyrin-IX biosynthesis in Botrytis paeoniae

Class: Porphyrin-containing compound metabolism. Proteins placed by automatic annotation (unreviewed entries).

Sub-pathway: 5-aminolevulinate from glycine
Step 1 of 1: 5-aminolevulinate synthase (EC 2.3.1.37). Genes: BPAE_0033g00540 (A0A4Z1FYE2)
  succinyl-CoA + glycine + H(+) = 5-aminolevulinate + CO2 + CoA [RHEA:12921]

Sub-pathway: coproporphyrinogen-III from 5-aminolevulinate
Step 1 of 4: porphobilinogen synthase (EC 4.2.1.24). Genes: BPAE_0200g00020 (A0A4Z1FJ90)
  2 5-aminolevulinate = porphobilinogen + 2 H2O + H(+) [RHEA:24064]
Step 2 of 4: hydroxymethylbilane synthase (EC 2.5.1.61). Genes: BPAE_0037g00420 (A0A4Z1FY20)
  4 porphobilinogen + H2O = hydroxymethylbilane + 4 NH4(+) [RHEA:13185]
Step 4 of 4: uroporphyrinogen decarboxylase (EC 4.1.1.37). Genes: BPAE_0035g00540 (A0A4Z1G1N6)
  uroporphyrinogen III + 4 H(+) = coproporphyrinogen III + 4 CO2 [RHEA:19865]
  uroporphyrinogen I + 4 H(+) = coproporphyrinogen I + 4 CO2 [RHEA:31239]

Sub-pathway: protoporphyrin-IX from protoporphyrinogen-IX
Step 1 of 1: protoporphyrinogen oxidase (EC 1.3.3.4). Genes: BPAE_0104g00130 (A0A4Z1FPI6)
  protoporphyrinogen IX + 3 O2 = protoporphyrin IX + 3 H2O2 [RHEA:25576]

Not placed at a step:
Other members. Genes: BPAE_0229g00010 (A0A4Z1FCT5), BPAE_0055g00610 (A0A4Z1FSR7)
